UDP-alpha-D-glucuronate biosynthesis in Achromobacter anxifer

Class: Nucleotide-sugar biosynthesis. Proteins placed by automatic annotation (unreviewed entries).

Sub-pathway: UDP-alpha-D-glucuronate from UDP-alpha-D-glucose
Step 1 of 1: UDP-glucose 6-dehydrogenase (EC 1.1.1.22). Genes: rkpK (LMG26858_02985, A0A6S7D5F3)
  UDP-alpha-D-glucose + 2 NAD(+) + H2O = UDP-alpha-D-glucuronate + 2 NADH + 3 H(+) [RHEA:23596]
